Organism: Lonicera japonica
Source: MapMan bin assignment (PLAZA 5.0)

Genes assigned to this bin (1):
- Lj9A609G66

MapMan bin: Protein biosynthesis > ribosome biogenesis > large ribosomal subunit (LSU) > LSU processome > pre-60S ribosomal subunit nuclear assembly > assembly factor (RPF1)
Identifier: 17.1.2.2.1.4
Parent bin: Protein biosynthesis > ribosome biogenesis > large ribosomal subunit (LSU) > LSU processome > pre-60S ribosomal subunit nuclear assembly
